Receptor: NLGN2
Organism: Ovis aries

Ligands in cell-cell communication lists:
NRXN1: listed by ConnectomeDB2025; inferred from the human pair; PMID 17042500
NRXN2: listed by ConnectomeDB2025; inferred from the human pair; PMID 21424692